One subsystem of Paraburkholderia_fungorum_MAG_03_testmultiplegenomes (TheMEMOLab/SalmonMicrobialGenomeAtlas_SMGA), a genome-scale metabolic model of Paraburkholderia fungorum: 7 reactions and 14 genes.

1. N-acetylglutamate synthase, EC 2.3.1.1
   Acetyl-CoA + L-glutamate → N-acetyl-L-glutamate(2-) + Coenzyme A + proton  (cytosol)
   Genes: (Paraburkholderia_fungorum_MAG_03__testmultiplegenomes.RAST.CDS.312 or Paraburkholderia_fungorum_MAG_03__testmultiplegenomes.RAST.CDS.1902) or (Paraburkholderia_fungorum_MAG_03__testmultiplegenomes.RAST.CDS.1487 or Paraburkholderia_fungorum_MAG_03__testmultiplegenomes.RAST.CDS.5890 or Paraburkholderia_fungorum_MAG_03__testmultiplegenomes.RAST.CDS.5571 or Paraburkholderia_fungorum_MAG_03__testmultiplegenomes.RAST.CDS.3119) or Paraburkholderia_fungorum_MAG_03__testmultiplegenomes.RAST.CDS.5914

2. Acetylornithine deacetylase, reversible
   N(2)-acetyl-L-ornithine + Water ⇌ Acetate + Ornithine  (cytosol)
   Genes: Paraburkholderia_fungorum_MAG_03__testmultiplegenomes.RAST.CDS.5811

3. ornithine carbamoyltransferase, EC 2.1.3.3
   Carbamoyl phosphate + Ornithine ⇌ L-citrulline + proton + hydrogenphosphate  (cytosol)
   Genes: Paraburkholderia_fungorum_MAG_03__testmultiplegenomes.RAST.CDS.6186

4. Ornithine Decarboxylase, EC 4.1.1.17
   proton + Ornithine → Carbon dioxide + Putrescine  (cytosol)
   Genes: Paraburkholderia_fungorum_MAG_03__testmultiplegenomes.RAST.CDS.2119

5. Spermidine Synthase, EC 2.5.1.16
   S-Adenosylmethioninamine + Putrescine → 5-Methylthioadenosine + proton + Spermidine  (cytosol)
   Genes: Paraburkholderia_fungorum_MAG_03__testmultiplegenomes.RAST.CDS.4754 or Paraburkholderia_fungorum_MAG_03__testmultiplegenomes.RAST.CDS.1224 or Paraburkholderia_fungorum_MAG_03__testmultiplegenomes.RAST.CDS.4856

6. N-acetyl-g-glutamyl-phosphate reductase, EC 1.2.1.38
   2-acetamido-5-oxopentanoate + Nicotinamide adenine dinucleotide phosphate + hydrogenphosphate ⇌ N-acetyl-L-gamma-glutamyl phosphate(3-) + proton + Nicotinamide adenine dinucleotide phosphate - reduced  (cytosol)
   Genes: Paraburkholderia_fungorum_MAG_03__testmultiplegenomes.RAST.CDS.3873

7. L-Glutamate 5-Semialdehyde Dehydratase (Spontaneous)
   L-Glutamate 5-semialdehyde → 1-Pyrroline-5-carboxylate + Water + proton  (cytosol)

Subsystem: Urea cycle